Pathway: Pathways of neurodegeneration - multiple diseases - Gracilinanus agilis (agile gracile opossum) (part 2 of 2)
KEGG pathway gas05022
Organism: Gracilinanus agilis (agile gracile opossum) (Eukaryotes > Animals > Mammals > Didelphimorphia)
Derived from the reference map by orthology, which does not show that the pathway is active here.

## Genes
- 123253055: NADH dehydrogenase (ubiquinone) Fe-S protein 6 [K03939]
- 123256618: NADH dehydrogenase (ubiquinone) Fe-S protein 6 [K03939]
- NDUFS7 (123243713): NADH dehydrogenase [ubiquinone] iron-sulfur protein 7, mitochondrial [K03940; EC 7.1.1.2]
- NDUFS8 (123252817): NADH dehydrogenase [ubiquinone] iron-sulfur protein 8, mitochondrial [K03941; EC 7.1.1.2]
- NDUFV1 (123252812): NADH dehydrogenase [ubiquinone] flavoprotein 1, mitochondrial [K03942; EC 7.1.1.2]
- NDUFV2 (123239561): NADH dehydrogenase [ubiquinone] flavoprotein 2, mitochondrial [K03943; EC 7.1.1.2]
- NDUFV3 (123239614): NADH dehydrogenase [ubiquinone] flavoprotein 3, mitochondrial isoform X1 [K03944]
- NDUFA1 (123253370): NADH dehydrogenase [ubiquinone] 1 alpha subcomplex subunit 1 [K03945]
- 123255009: NADH dehydrogenase (ubiquinone) 1 alpha subcomplex subunit 1 [K03945]
- 123231628: NADH dehydrogenase (ubiquinone) 1 alpha subcomplex subunit 2 [K03946]
- NDUFA2 (123237567): NADH dehydrogenase [ubiquinone] 1 alpha subcomplex subunit 2 [K03946]
- NDUFA3 (123242934): NADH dehydrogenase [ubiquinone] 1 alpha subcomplex subunit 3 [K03947]
- COXFA4 (123248458): cytochrome c oxidase subunit NDUFA4 [K03948]
- COXFA4L2 (123251358): NADH dehydrogenase [ubiquinone] 1 alpha subcomplex subunit 4-like 2 [K03948]
- NDUFA5 (123248757): NADH dehydrogenase [ubiquinone] 1 alpha subcomplex subunit 5 isoform X1 [K03949]
- NDUFA6 (123248543): NADH dehydrogenase [ubiquinone] 1 alpha subcomplex subunit 6 [K03950]
- NDUFA7 (123244311): NADH dehydrogenase [ubiquinone] 1 alpha subcomplex subunit 7 [K03951]
- NDUFA8 (123235383): NADH dehydrogenase [ubiquinone] 1 alpha subcomplex subunit 8 [K03952]
- 123235044: NADH dehydrogenase (ubiquinone) 1 alpha subcomplex subunit 9 [K03953]
- NDUFA9 (123248481): NADH dehydrogenase [ubiquinone] 1 alpha subcomplex subunit 9, mitochondrial [K03953]
- NDUFA10 (123244786): NADH dehydrogenase [ubiquinone] 1 alpha subcomplex subunit 10, mitochondrial [K03954]
- NDUFAB1 (123230980): acyl carrier protein, mitochondrial [K03955]
- NDUFA11 (123232124): NADH dehydrogenase [ubiquinone] 1 alpha subcomplex subunit 11 [K03956]
- NDUFB1 (123235911): NADH dehydrogenase [ubiquinone] 1 beta subcomplex subunit 1 [K03957]
- NDUFB2 (123250730): NADH dehydrogenase [ubiquinone] 1 beta subcomplex subunit 2, mitochondrial [K03958]
- NDUFB3 (123242695): NADH dehydrogenase [ubiquinone] 1 beta subcomplex subunit 3 [K03959]
- NDUFB4 (123242371): NADH dehydrogenase [ubiquinone] 1 beta subcomplex subunit 4 isoform X1 [K03960]
- NDUFB5 (123240327): NADH dehydrogenase [ubiquinone] 1 beta subcomplex subunit 5, mitochondrial [K03961]
- NDUFB6 (123234627): NADH dehydrogenase [ubiquinone] 1 beta subcomplex subunit 6 isoform X1 [K03962]
- 123233754: NADH dehydrogenase (ubiquinone) 1 beta subcomplex subunit 7 [K03963]
- NDUFB7 (123242666): NADH dehydrogenase [ubiquinone] 1 beta subcomplex subunit 7 [K03963]
- NDUFB8 (123238124): NADH dehydrogenase [ubiquinone] 1 beta subcomplex subunit 8, mitochondrial isoform X1 [K03964]
- NDUFB9 (123241490): NADH dehydrogenase [ubiquinone] 1 beta subcomplex subunit 9 isoform X1 [K03965]
- 123242265: NADH dehydrogenase (ubiquinone) 1 beta subcomplex subunit 9 [K03965]
- NDUFB10 (123230909): NADH dehydrogenase [ubiquinone] 1 beta subcomplex subunit 10 [K03966]
- NDUFC1 (123251448): NADH dehydrogenase [ubiquinone] 1 subunit C1, mitochondrial [K03967]
- 123241226: NADH dehydrogenase (ubiquinone) 1 subunit C2 [K03968]
- CHRM1 (123251763): muscarinic acetylcholine receptor M1 [K04129]
- CHRM3 (123245484): muscarinic acetylcholine receptor M3 [K04131]
- CHRM5 (123235987): muscarinic acetylcholine receptor M5 [K04133]
- GPR37 (123249579): prosaposin receptor [K04243]
- PPP3CB (123232952): serine/threonine-protein phosphatase 2B catalytic subunit beta isoform [K04348; EC 3.1.3.16]
- PPP3CC (123236954): serine/threonine-protein phosphatase 2B catalytic subunit gamma isoform [K04348; EC 3.1.3.16]
- PPP3CA (123252235): serine/threonine-protein phosphatase 2B catalytic subunit alpha isoform [K04348; EC 3.1.3.16]
- BDNF (123251915): LOW QUALITY PROTEIN: brain-derived neurotrophic factor [K04355]
- BRAF (123249501): serine/threonine-protein kinase B-raf isoform X1 [K04365; EC 2.7.11.1]
- RAF1 (123239466): RAF proto-oncogene serine/threonine-protein kinase isoform X1 [K04366; EC 2.7.11.1]
- MAP2K1 (123238040): dual specificity mitogen-activated protein kinase kinase 1 [K04368; EC 2.7.12.2]
- MAP2K2 (123243007): dual specificity mitogen-activated protein kinase kinase 2 [K04369; EC 2.7.12.2]
- MAPK3 (123230857): mitogen-activated protein kinase 3 [K04371; EC 2.7.11.24]
- MAPK1 (123245714): mitogen-activated protein kinase 1 isoform X1 [K04371; EC 2.7.11.24]
- ATF4 (123250763): cyclic AMP-dependent transcription factor ATF-4 [K04374]
- MAPT (123247918): microtubule-associated protein tau isoform X1 [K04380]
- IL1A (123236271): interleukin-1 alpha [K04383]
- AXIN2 (123247857): axin-2 [K04385]
- FASLG (123245896): LOW QUALITY PROTEIN: tumor necrosis factor ligand superfamily member 6 [K04389]
- RAC1 (123234292): ras-related C3 botulinum toxin substrate 1 isoform X1 [K04392]
- CASP7 (123238175): caspase-7 [K04397; EC 3.4.22.60]
- 123254583: caspase-7-like [K04397; EC 3.4.22.60]
- 123240075: caspase-8-like [K04398; EC 3.4.22.61]
- 123242697: caspase-8-like [K04398; EC 3.4.22.61]
- CASP9 (123240973): caspase-9 [K04399; EC 3.4.22.62]
- MAP3K10 (123240884): mitogen-activated protein kinase kinase kinase 10 [K04418; EC 2.7.11.25]
- MAP3K5 (123247967): mitogen-activated protein kinase kinase kinase 5 [K04426; EC 2.7.11.25]
- MAP2K7 (123232293): dual specificity mitogen-activated protein kinase kinase 7 isoform X1 [K04431; EC 2.7.12.2]
- MAP2K3 (123233796): dual specificity mitogen-activated protein kinase kinase 3 [K04432; EC 2.7.12.2]
- MAP2K6 (123246222): dual specificity mitogen-activated protein kinase kinase 6 [K04433; EC 2.7.12.2]
- MAPK9 (123237465): mitogen-activated protein kinase 9 isoform X1 [K04440; EC 2.7.11.24]
- MAPK8 (123238271): mitogen-activated protein kinase 8 [K04440; EC 2.7.11.24]
- MAPK10 (123251179): mitogen-activated protein kinase 10 isoform X1 [K04440; EC 2.7.11.24]
- MAPK13 (123243860): mitogen-activated protein kinase 13 [K04441; EC 2.7.11.24]
- MAPK14 (123245414): mitogen-activated protein kinase 14 isoform X1 [K04441; EC 2.7.11.24]
- MAPK11 (123248655): mitogen-activated protein kinase 11 isoform X1 [K04441; EC 2.7.11.24]
- MAPK12 (123250672): mitogen-activated protein kinase 12 isoform X1 [K04441; EC 2.7.11.24]
- DDIT3 (123250717): DNA damage-inducible transcript 3 protein [K04452]
- PSEN1 (123237791): presenilin 1 [K04505; EC 3.4.23.-]
- CAMK2G (123232945): calcium/calmodulin-dependent protein kinase type II subunit gamma isoform X1 [K04515; EC 2.7.11.17]
- CAMK2B (123233534): calcium/calmodulin-dependent protein kinase type II subunit beta [K04515; EC 2.7.11.17]
- CAMK2A (123237530): calcium/calmodulin-dependent protein kinase type II subunit alpha isoform X1 [K04515; EC 2.7.11.17]
- 123252280: calcium/calmodulin-dependent protein kinase type II subunit delta [K04515; EC 2.7.11.17]
- IL1B (123234542): interleukin-1 beta [K04519]
- APP (123242484): amyloid beta A4 protein [K04520]
- PSEN2 (123247789): presenilin 2 [K04522; EC 3.4.23.-]
- HTT (123252472): huntingtin [K04533]
- UBE2L6 (123251554): ubiquitin/ISG15-conjugating enzyme E2 L6 [K04553; EC 2.3.2.23]
- UBE2J2 (123243046): ubiquitin-conjugating enzyme E2 J2 [K04554; EC 2.3.2.23]
- UBE2G2 (123244808): ubiquitin-conjugating enzyme E2 G2 [K04555; EC 2.3.2.23]
- PRKN (123246664): E3 ubiquitin-protein ligase parkin [K04556; EC 2.3.2.31]
- 123256074: septin 5 [K04557]
- 123250939: synphilin-1 [K04558]
- HIP1 (123244596): huntingtin interacting protein 1 [K04559]
- STX1A (123247516): syntaxin 1A [K04560]
- SOD1 (123242467): superoxide dismutase [Cu-Zn] [K04565; EC 1.15.1.1]
- CCS (123250961): copper chaperone for superoxide dismutase [K04569]
- BCL2L1 (123237395): bcl-2-like protein 1 isoform X1 [K04570]
- NEFL (123234479): neurofilament light polypeptide [K04572]
- NEFM (123233079): neurofilament medium polypeptide (neurofilament 3) [K04573]
- ALS2 (123242699): amyotrophic lateral sclerosis 2 protein [K04575]
- GRM1 (123246629): metabotropic glutamate receptor 1 [K04603]
- GRM5 (123241237): metabotropic glutamate receptor 5 [K04604]
- IFT57 (123242392): intraflagellar transport protein 57 homolog isoform X1 [K04638]
- DCTN1 (123252928): dynactin 1 [K04648]
- BID (123248687): BH3-interacting domain death agonist [K04726]
- RELA (123251290): transcription factor p65 isoform X1 [K04735]
- 123239005: caspase 12 [K04741; EC 3.4.22.-]
- 123241351: caspase 12 [K04741; EC 3.4.22.-]
- CHRNA7 (123236116): neuronal acetylcholine receptor subunit alpha-7 [K04809]
- CACNA1B (123233593): LOW QUALITY PROTEIN: voltage-dependent N-type calcium channel subunit alpha-1B [K04849]
- CACNA1C (123250056): voltage-dependent L-type calcium channel subunit alpha-1C [K04850]
- CACNA1D (123246606): voltage-dependent L-type calcium channel subunit alpha-1D [K04851]
- CACNA1S (123245622): voltage-dependent L-type calcium channel subunit alpha-1S [K04857]
- ITPR1 (123247136): inositol 1,4,5-trisphosphate receptor type 1 [K04958]
- ITPR2 (123250011): inositol 1,4,5-trisphosphate receptor type 2 [K04959]
- ITPR3 (123246373): inositol 1,4,5-trisphosphate receptor type 3 [K04960]
- RYR1 (123240034): ryanodine receptor 1 isoform X1 [K04961]
- RYR2 (123246026): ryanodine receptor 2 [K04962]
- RYR3 (123234093): ryanodine receptor 3 [K04963]
- TRPC3 (123251228): short transient receptor potential channel 3 isoform X1 [K04966]
- SLC6A3 (123231574): sodium-dependent dopamine transporter [K05036]
- GRIA1 (123235591): glutamate receptor 1 isoform X1 [K05197]
- GRIA2 (123252946): glutamate receptor 2 isoform X1 [K05198]
- 123253484: glutamate receptor 3-like [K05199]
- GRIA4 (123239011): glutamate receptor 4 isoform X1 [K05200]
- GRIN1 (123233595): glutamate receptor ionotropic, NMDA 1 [K05208]
- GRIN2B (123249044): glutamate receptor ionotropic, NMDA 2B [K05210]
- GRIN2C (123247927): glutamate receptor ionotropic, NMDA 2C [K05211]
- GRIN2D (123240810): glutamate receptor ionotropic, NMDA 2D [K05212]
- IL6 (123255152): interleukin-6 [K05405]
- TBK1 (123250320): serine/threonine-protein kinase TBK1 [K05410; EC 2.7.11.10]
- CSF1 (123246710): macrophage colony-stimulating factor 1 [K05453]
- UCHL1 (123251973): ubiquitin carboxyl-terminal hydrolase isozyme L1 [K05611; EC 3.4.19.12]
- PRNP (123234886): major prion protein [K05634]
- PARK7 (123240248): Parkinson disease protein 7 [K05687; EC 3.5.1.124]
- PINK1 (123240355): serine/threonine-protein kinase PINK1, mitochondrial [K05688; EC 2.7.11.1]
- ATP2A1 (123230642): sarcoplasmic/endoplasmic reticulum calcium ATPase 1 isoform X1 [K05853; EC 7.2.2.10]
- ATP2A3 (123240219): sarcoplasmic/endoplasmic reticulum calcium ATPase 3 [K05853; EC 7.2.2.10]
- ATP2A2 (123244823): sarcoplasmic/endoplasmic reticulum calcium ATPase 2 isoform X1 [K05853; EC 7.2.2.10]
- PLCB1 (123233371): 1-phosphatidylinositol 4,5-bisphosphate phosphodiesterase beta-1 [K05858; EC 3.1.4.11]
- PLCB2 (123234085): 1-phosphatidylinositol 4,5-bisphosphate phosphodiesterase beta-2 [K05858; EC 3.1.4.11]
- PLCB4 (123236899): 1-phosphatidylinositol 4,5-bisphosphate phosphodiesterase beta-4 isoform X1 [K05858; EC 3.1.4.11]
- PLCB3 (123252777): 1-phosphatidylinositol 4,5-bisphosphate phosphodiesterase beta-3 [K05858; EC 3.1.4.11]
- VDAC1 (123237635): voltage-dependent anion-selective channel protein 1 isoform X1 [K05862]
- SLC25A6 (123242567): ADP/ATP translocase 3 [K05863]
- SLC25A4 (123251663): ADP/ATP translocase 1 [K05863]
- SLC25A31 (123251756): ADP/ATP translocase 4 [K05863]
- MFN2 (123240313): mitofusin 2 [K06030; EC 3.6.5.-]
- PPP3R1 (123233359): calcineurin subunit B type 1 [K06268]
- ADRM1 (123235098): 26S proteasome regulatory subunit N13 [K06691]
- 123253369: 26S proteasome regulatory subunit N13 [K06691]
- PSMD9 (123232346): 26S proteasome regulatory subunit N4 [K06693]
- MTOR (123240305): serine/threonine-protein kinase mTOR [K07203; EC 2.7.11.1]
- TUBA4A (123241936): tubulin alpha-4A chain [K07374]
- 123242747: tubulin alpha-1D chain [K07374]
- 123243940: tubulin alpha-8 chain [K07374]
- 123245653: tubulin alpha-3 chain [K07374]
- 123245751: tubulin alpha-3 chain [K07374]
- TUBA1C (123249497): tubulin alpha-1C chain [K07374]
- TUBA8 (123249504): tubulin alpha-8 chain [K07374]
- 123250341: tubulin alpha-1B chain isoform X1 [K07374]
- 123254937: tubulin alpha-4A chain-like [K07374]
- TUBB3 (123233231): tubulin beta-3 chain [K07375]
- TUBB1 (123237157): tubulin beta-1 chain isoform X1 [K07375]
- TUBB4B (123237187): tubulin beta-4B chain isoform X1 [K07375]
- TUBB6 (123239650): tubulin beta-6 chain isoform X1 [K07375]
- TUBB2A (123240471): tubulin beta-2A chain isoform X1 [K07375]
- TUBB4A (123242707): tubulin beta-4A chain isoform X1 [K07375]
- TUBB (123245055): tubulin beta chain isoform X1 [K07375]
- PRPH (123248820): peripherin [K07607]
- KRAS (123248684): GTPase KRas isoform X1 [K07827]
- 123251828: GTPase KRas [K07827]
- 123232515: GTPase NRas-like [K07828]
- NRAS (123247194): GTPase NRas [K07828]
- RAB1A (123236888): ras-related protein Rab-1A [K07874]
- 123249364: ras-related protein Rab-1A-like isoform X1 [K07874]
- RAB5A (123248760): ras-related protein Rab-5A [K07887]
- RAB8A (123232193): ras-related protein Rab-8A [K07901]
- 123243202: Ras-related protein Rab-39B [K07925]
- 123253774: Ras-related protein Rab-39B [K07925]
- ULK2 (123244486): serine/threonine-protein kinase ULK2 [K08269; EC 2.7.11.1]
- ATG13 (123252905): autophagy-related protein 13 isoform X1 [K08331]
- PIK3R4 (123250684): phosphoinositide 3-kinase regulatory subunit 4 [K08333; EC 2.7.11.1]
- BECN1 (123247908): beclin-1 [K08334]
- HTRA2 (123251237): serine protease HTRA2, mitochondrial [K08669; EC 3.4.21.108]
- HSD17B10 (123253957): 3-hydroxyacyl-CoA dehydrogenase type-2 [K08683; EC 1.1.1.35, 1.1.1.178]
- 123239227: cytochrome c [K08738]
- 123250609: cytochrome c [K08738]
- UBC (123232323): polyubiquitin-C [K08770]
- 123235530: polyubiquitin-like [K08770]
- LRRK2 (123250068): leucine-rich repeat serine/threonine-protein kinase 2 [K08844; EC 2.7.11.1]
- ARAF (123253593): serine/threonine-protein kinase A-Raf isoform X1 [K08845; EC 2.7.11.1]
- ERN1 (123246200): serine/threonine-protein kinase/endoribonuclease IRE1 [K08852; EC 2.7.11.1, 3.1.26.-]
- EIF2AK3 (123233149): eukaryotic translation initiation factor 2-alpha kinase 3 [K08860; EC 2.7.11.1]
- CSNK1A1 (123237533): casein kinase I isoform X1 [K08957; EC 2.7.11.1]
- 123240010: casein kinase I-like [K08957; EC 2.7.11.1]
- 123251578: casein kinase I-like [K08957; EC 2.7.11.1]
- 123253662: casein kinase I-like [K08957; EC 2.7.11.1]
- 123253670: casein kinase I-like [K08957; EC 2.7.11.1]
- 123253674: casein kinase I-like [K08957; EC 2.7.11.1]
- 123253910: casein kinase I-like [K08957; EC 2.7.11.1]
- 123254116: casein kinase I-like [K08957; EC 2.7.11.1]
- 123255769: casein kinase I-like [K08957; EC 2.7.11.1]
- CSNK1E (123250350): casein kinase I isoform X1 [K08960; EC 2.7.11.1]
- XBP1 (123232427): LOW QUALITY PROTEIN: X-box-binding protein 1 [K09027]
- ATF6 (123245395): cyclic AMP-dependent transcription factor ATF-6 alpha [K09054]
- TRAP1 (123231718): TNF receptor-associated protein 1 [K09488]
- HSPA5 (123237359): endoplasmic reticulum chaperone BiP [K09490; EC 5.6.1.10]
- PPIF (123238286): peptidyl-prolyl cis-trans isomerase F, mitochondrial [K09565; EC 5.2.1.8]
- 123239067: peptidyl-prolyl cis-trans isomerase F, mitochondrial-like [K09565; EC 5.2.1.8]
- KIF5C (123242267): kinesin heavy chain isoform X1 [K10396; EC 5.6.1.3]
- KIF5B (123249552): kinesin-1 heavy chain [K10396; EC 5.6.1.3]
- KIF5A (123250406): kinesin heavy chain [K10396; EC 5.6.1.3]
- KLC1 (123237612): kinesin light chain [K10407]
- KLC4 (123245675): kinesin light chain [K10407]
- KLC2 (123250997): kinesin light chain [K10407]
- DNAH3 (123231205): dynein axonemal heavy chain 3 [K10408]
- DNAH12 (123232001): dynein axonemal heavy chain 12 [K10408]
- DNAH6 (123233135): dynein axonemal heavy chain 6 [K10408]
- DNAH7 (123241412): dynein axonemal heavy chain 7 [K10408]
- DNAH8 (123243943): dynein axonemal heavy chain 8 isoform X1 [K10408]
- DNAH2 (123244289): dynein axonemal heavy chain 2 [K10408]
- DNAH14 (123246008): dynein axonemal heavy chain 14 [K10408]
- DNAH17 (123246250): dynein axonemal heavy chain 17 [K10408]
- DNAH9 (123246255): dynein axonemal heavy chain 9 [K10408]
- DNAH1 (123247666): dynein axonemal heavy chain 1 [K10408]
- DNAH11 (123249719): dynein axonemal heavy chain 11 [K10408]
- DNAH5 (123252737): dynein axonemal heavy chain 5 [K10408]
- DNAH10 (123256846): dynein axonemal heavy chain 10 [K10408]
- DNAI1 (123249127): dynein axonemal intermediate chain 1 [K10409]
- DNALI1 (123243264): axonemal dynein light intermediate polypeptide 1 [K10410]
- 123233289: dynein axonemal light chain 1-like [K10411]
- DNAL1 (123235841): dynein axonemal light chain 1 [K10411]
- DNAL4 (123250314): dynein axonemal light chain 4 [K10412]
- DCTN2 (123250434): dynactin 2 [K10424]
- DCTN3 (123232284): dynactin 3 [K10425]
- DCTN4 (123237529): dynactin 4 [K10426]
- DCTN5 (123232478): dynactin 5 [K10427]
- DCTN6 (123250998): dynactin 6 [K10428]
- MAP1LC3A (123235462): microtubule-associated proteins 1A/1B light chain 3A [K10435]
- MAP1LC3B (123236776): microtubule-associated proteins 1A/1B light chain 3B [K10435]
- MAP1LC3C (123248025): microtubule-associated proteins 1A/1B light chain 3C [K10435]
- UBE2G1 (123241994): ubiquitin-conjugating enzyme E2 G1 [K10575; EC 2.3.2.23]
- 123254655: ubiquitin-conjugating enzyme E2 G1 [K10575; EC 2.3.2.23]
- UBE2J1 (123247505): ubiquitin-conjugating enzyme E2 J1 isoform X1 [K10578; EC 2.3.2.23]
- UBA7 (123247779): ubiquitin-like modifier-activating enzyme 7 [K10698; EC 6.2.1.45]
- VAPB (123237152): vesicle-associated membrane protein-associated protein B [K10707]
- SEM1 (123248949): 26 proteasome complex subunit DSS1 [K10881]
- NDUFB11 (123242333): NADH dehydrogenase [ubiquinone] 1 beta subcomplex subunit 11, mitochondrial isoform X1 [K11351]
- NDUFA12 (123248754): NADH dehydrogenase [ubiquinone] 1 alpha subcomplex subunit 12 [K11352]
- NDUFA13 (123232161): NADH dehydrogenase [ubiquinone] 1 alpha subcomplex subunit 13 [K11353]
- TOMM40L (123243852): mitochondrial import receptor subunit TOM40B isoform X1 [K11518]
- TOMM40 (123255423): mitochondrial import receptor subunit TOM40 homolog [K11518]
- DERL1 (123241252): derlin-1 isoform X1 [K11519]
- CDK5R1 (123247356): cyclin-dependent kinase 5 activator 1 [K11716]
- DLG4 (123244463): disks large homolog 4 isoform X1 [K11828]
- ATXN3 (123237856): ataxin-3 isoform X1 [K11863; EC 3.4.22.-]
- PTGS2 (123244793): prostaglandin G/H synthase 2 [K11987; EC 1.14.99.1]
- CHMP2B (123242522): charged multivesicular body protein 2b [K12192]
- TANK (123239288): TRAF family member-associated NF-kappa-B activator isoform X1 [K12650]
- FUS (123233462): RNA-binding protein FUS isoform X1 [K13098]
- NOS1 (123256892): nitric oxide synthase, brain [K13240; EC 1.14.13.39]
- NOS2 (123247380): nitric oxide synthase, inducible [K13241; EC 1.14.13.39]
- VCP (123232306): transitional endoplasmic reticulum ATPase [K13525]
- BAK1 (123243961): bcl-2 homologous antagonist/killer [K14021]
- SQSTM1 (123237461): sequestosome-1 isoform X1 [K14381]
- VDAC2 (123232936): voltage-dependent anion-selective channel protein 2 [K15040]
- VDAC3 (123236979): voltage-dependent anion-selective channel protein 3 isoform X1 [K15041]
- PDYN (123255256): proenkephalin-B [K15840]
- ACTR1B (123235019): beta-centractin [K16575]
- ACTR1A (123236250): alpha-centractin [K16575]
- ACTR10 (123235817): actin-related protein 10 [K16576]
- RB1CC1 (123239040): RB1-inducible coiled-coil protein 1 [K17589]
- ZFYVE1 (123237789): zinc finger FYVE domain-containing protein 1 isoform X1 [K17603]
- ATG14 (123237775): beclin 1-associated autophagy-related key regulator [K17889]
- ATG2B (123233867): autophagy-related protein 2 homolog B [K17906]
- ATG2A (123252780): autophagy-related protein 2 homolog A [K17906]
- WIPI2 (123233926): WD repeat domain phosphoinositide-interacting protein 2 isoform X1 [K17908]
- 123241118: autophagy-related protein 18 [K17908]
- 123241301: autophagy-related protein 18 [K17908]
- WIPI1 (123247359): WD repeat domain phosphoinositide-interacting protein 1 [K17908]
- AMBRA1 (123252025): activating molecule in BECN1-regulated autophagy protein 1 [K17985]
- SPG11 (123237881): spatacsin [K19026]
- PRKCB (123231861): protein kinase C beta type isoform X1 [K19662; EC 2.7.11.13]
- 123254168: protein kinase C gamma type-like [K19663; EC 2.7.11.13]
- 123255143: protein kinase C gamma type-like [K19663; EC 2.7.11.13]
- AGER (123243879): advanced glycosylation end product-specific receptor isoform X1 [K19722]
- ATG101 (123249274): autophagy-related protein 101 isoform X1 [K19730]
- OPTN (123248623): optineurin isoform X1 [K19946]
- SIGMAR1 (123231049): sigma non-opioid intracellular receptor 1 isoform X1 [K20719]
- MCU (123232957): calcium uniporter protein, mitochondrial [K20858]
- NRBF2 (123233040): nuclear receptor-binding factor 2 isoform X1 [K21246]
- MFN1 (123242833): mitofusin 1 [K21356; EC 3.6.5.-]
- ULK1 (123244556): serine/threonine-protein kinase ULK1 isoform X1 [K21357; EC 2.7.11.1]
- CYBB (123241617): NADPH oxidase 2 [K21421; EC 1.-.-.-]
- NOX4 (123240542): NADPH oxidase 4 isoform X1 [K21423; EC 1.6.3.-]
- FIG4 (123247709): phosphatidylinositol 3,5-bisphosphate 5-phosphatase [K22913; EC 3.1.3.-]
- TARDBP (123243091): TAR DNA-binding protein 43 [K23600]
- 123231334: guanine nucleotide exchange protein C9orf72 [K23609]
- C9orf72 (123234649): guanine nucleotide exchange C9orf72 homolog [K23609]
- WDR41 (123231449): WD repeat-containing protein 41 [K23610]
- SMCR8 (123231316): guanine nucleotide exchange protein SMCR8 [K23611]
- ATXN1L (123234579): ataxin-1 [K23616]
- ATXN1 (123240173): ataxin-1 [K23616]
- ATXN2L (123230703): ataxin-2 [K23625]
- ATXN2 (123244873): ataxin-2 [K23625]
- SPTBN2 (123253022): spectrin beta, non-erythrocytic 2 [K23932]
